L-valine biosynthesis in Immundisolibacter cernigliae

Class: Amino-acid biosynthesis. Proteins placed by automatic annotation (unreviewed entries).

Sub-pathway: L-valine from pyruvate
Step 1 of 4: acetolactate synthase (EC 2.2.1.6). Genes: PG2T_15205 (A0A1B1YXC7), PG2T_15200 (A0A1B1YXI0)
  2 pyruvate + H(+) = (2S)-2-acetolactate + CO2 [RHEA:25249]
Step 2 of 4: ketol-acid reductoisomerase (NADP(+)) (EC 1.1.1.86); ketol-acid reductoisomerase [NAD(P)(+)] (EC 1.1.1.383). Genes: ilvC (PG2T_15195, A0A1B1YXE6)
  (2R)-2,3-dihydroxy-3-methylbutanoate + NADP(+) = (2S)-2-acetolactate + NADPH + H(+) [RHEA:22068]
  (2R,3R)-2,3-dihydroxy-3-methylpentanoate + NADP(+) = (S)-2-ethyl-2-hydroxy-3-oxobutanoate + NADPH + H(+) [RHEA:13493]
Step 3 of 4: dihydroxy-acid dehydratase (EC 4.2.1.9). Genes: ilvD (PG2T_02750, A0A1B1YR32)
  (2R)-2,3-dihydroxy-3-methylbutanoate = 3-methyl-2-oxobutanoate + H2O [RHEA:24809]
  (2R,3R)-2,3-dihydroxy-3-methylpentanoate = (S)-3-methyl-2-oxopentanoate + H2O [RHEA:27694]
Step 4 of 4: branched-chain-amino-acid transaminase (EC 2.6.1.42). Genes: ilvE (PG2T_13355, A0A1B1YW65)
  L-valine + 2-oxoglutarate = 3-methyl-2-oxobutanoate + L-glutamate [RHEA:24813]
  L-isoleucine + 2-oxoglutarate = (S)-3-methyl-2-oxopentanoate + L-glutamate [RHEA:24801]
  L-leucine + 2-oxoglutarate = 4-methyl-2-oxopentanoate + L-glutamate [RHEA:18321]
